A KEGG organism pathway
Organism: Geomonas diazotrophica (Prokaryotes > Bacteria > Thermodesulfobacteriota > Geomonas)
Genes are placed on KEGG's reference pathway by orthology. The organism may not use every step.

## Interactions and regulation (reference wiring, genes placed by orthology)
- Key: -> activation, -| inhibition, => induced expression, =| repressed expression, --- binding, -+- dissociation, ..> indirect effect, -/- lost interaction, ... state change.
- Sulfate/Thiosulfate is linked to the complex of KP003_11190 [cysA] + cysW + cysT (relation type not given)
- Orthophosphate is linked to the complex of pstB + pstA + pstC + pstS group (pstS, KP003_02150 [pstS], KP003_04505 [pstS], KP003_12735 [pstS], KP003_17415 [pstS], KP003_17420 [pstS], KP003_19845 [pstS]) (relation type not given)
- Tungstate is linked to the complex of KP003_11265 [tupC] + KP003_11270 [tupB] + KP003_11275 [tupA] (relation type not given)
- Lipopolysaccharide is linked to the complex of KP003_07305 [wzt] + KP003_07300 [wzm] (relation type not given)
- Lipo-oligosaccharide is linked to KP003_19655 [nodJ] (relation type not given)
- Molybdate is linked to the complex of modF + modC + modB + modA (relation type not given)
- Lipoprotein is linked to the complex of KP003_15960 [lolD] + KP003_15965 [lolC_E_F] (relation type not given)
- Lipopolysaccharide is linked to the complex of lptB + lptG + lptF (relation type not given)
- L-Valine/L-Leucine/L-Isoleucine is linked to the complex of KP003_00230 [livF]/KP003_09265 [livF]/KP003_10500 [livF] + KP003_00235 [livG]/KP003_09270 [livG]/KP003_10505 [livG] + KP003_00240 [livM]/KP003_09275 [livM]/KP003_10510 [livM] + KP003_00245 [livH]/KP003_09280 [livH]/KP003_10515 [livH] + KP003_00250 [livK] group (KP003_00250 [livK], KP003_09285 [livK], KP003_09290 [livK], KP003_10555 [livK]) (relation type not given)
- Phospholipid is linked to the complex of KP003_04755 [mlaF] + KP003_06495 [mlaE] + KP003_06500 [mlaD] (relation type not given)
- Zinc cation is linked to the complex of KP003_17025 [znuC] + KP003_17020 [znuB] + KP003_17030 [znuA] (relation type not given)
- Cobalt ion is linked to the complex of cbiQ + KP003_09485 [cbiM]/KP003_18220 [cbiM] + KP003_09475 [cbiO]/KP003_18205 [cbiO] (relation type not given)
- Nickel is linked to the complex of cbiQ + KP003_09485 [cbiM]/KP003_18220 [cbiM] + KP003_09475 [cbiO]/KP003_18205 [cbiO] (relation type not given)

## Genes
- KP003_11205: sulfate ABC transporter substrate-binding protein [K23163]
- cysT (KP003_11200): sulfate ABC transporter permease subunit CysT [K02046]
- cysW (KP003_11195): sulfate ABC transporter permease subunit CysW [K02047]
- KP003_11190: sulfate ABC transporter ATP-binding protein [K02045; EC 7.3.2.3]
- KP003_11275: substrate-binding domain-containing protein [K05772]
- KP003_11270: ABC transporter permease [K05773]
- KP003_11265: ABC transporter ATP-binding protein [K06857; EC 7.3.2.6]
- modA (KP003_00650): molybdate ABC transporter substrate-binding protein [K02020]
- modB (KP003_08295): molybdate ABC transporter permease subunit [K02018]
- modC (KP003_08300): molybdenum ABC transporter ATP-binding protein [K02017; EC 7.3.2.5]
- modF (KP003_11795): molybdate ABC transporter ATP-binding protein ModF [K05776]
- KP003_06500: MCE family protein [K02067]
- KP003_06495: ABC transporter permease [K02066]
- KP003_04755: ABC transporter ATP-binding protein [K02065]
- KP003_02150: substrate-binding domain-containing protein [K02040]
- KP003_04505: substrate-binding domain-containing protein [K02040]
- pstS (KP003_11210): phosphate ABC transporter substrate-binding protein PstS [K02040]
- KP003_12735: substrate-binding domain-containing protein [K02040]
- pstS (KP003_17270): phosphate ABC transporter substrate-binding protein PstS [K02040]
- KP003_17415: substrate-binding domain-containing protein [K02040]
- KP003_17420: substrate-binding domain-containing protein [K02040]
- KP003_19845: substrate-binding domain-containing protein [K02040]
- pstC (KP003_11170): phosphate ABC transporter permease subunit PstC [K02037]
- pstA (KP003_11175): phosphate ABC transporter permease PstA [K02038]
- pstB (KP003_11180): phosphate ABC transporter ATP-binding protein PstB [K02036; EC 7.3.2.1]
- KP003_00250: amino acid ABC transporter substrate-binding protein [K01999]
- KP003_09285: ABC transporter substrate-binding protein [K01999]
- KP003_09290: ABC transporter substrate-binding protein [K01999]
- KP003_10555: ABC transporter substrate-binding protein [K01999]
- KP003_00245: branched-chain amino acid ABC transporter permease [K01997]
- KP003_09280: branched-chain amino acid ABC transporter permease [K01997]
- KP003_10515: branched-chain amino acid ABC transporter permease [K01997]
- KP003_00240: branched-chain amino acid ABC transporter permease [K01998]
- KP003_09275: branched-chain amino acid ABC transporter permease [K01998]
- KP003_10510: branched-chain amino acid ABC transporter permease [K01998]
- KP003_00235: ABC transporter ATP-binding protein [K01995]
- KP003_09270: ABC transporter ATP-binding protein [K01995]
- KP003_10505: ABC transporter ATP-binding protein [K01995]
- KP003_00230: ABC transporter ATP-binding protein [K01996]
- KP003_09265: ABC transporter ATP-binding protein [K01996]
- KP003_10500: ABC transporter ATP-binding protein [K01996]
- KP003_17030: metal ABC transporter substrate-binding protein [K09815]
- KP003_17020: metal ABC transporter permease [K09816]
- KP003_17025: metal ABC transporter ATP-binding protein [K09817; EC 7.2.2.20]
- KP003_09485: energy-coupling factor ABC transporter permease [K02007]
- KP003_18220: energy-coupling factor ABC transporter permease [K02007]
- cbiQ (KP003_09480): cobalt ECF transporter T component CbiQ [K02008]
- cbiQ (KP003_18210): cobalt ECF transporter T component CbiQ [K02008]
- KP003_09475: energy-coupling factor ABC transporter ATP-binding protein [K02006]
- KP003_18205: ATP-binding cassette domain-containing protein [K02006]
- KP003_07300: ABC transporter permease [K09690]
- KP003_07305: ABC transporter ATP-binding protein [K09691; EC 7.5.2.14]
- KP003_19655: ABC transporter permease [K09694]
- KP003_15965: lipoprotein-releasing ABC transporter permease subunit [K09808]
- KP003_15960: ABC transporter ATP-binding protein [K09810; EC 7.6.2.-]
- lptF (KP003_16200): LPS export ABC transporter permease LptF [K07091]
- lptG (KP003_16205): LPS export ABC transporter permease LptG [K11720]
- lptB (KP003_15830): LPS export ABC transporter ATP-binding protein [K06861; EC 7.5.2.5]
- ftsX (KP003_13135): permease-like cell division protein FtsX [K09811]
- ftsE (KP003_13140): cell division ATP-binding protein FtsE [K09812]
- msbA (KP003_15925): lipid [K11085; EC 7.5.2.6]
- KP003_19745: ABC transporter ATP-binding protein/permease [K18889]
- KP003_19750: ABC transporter ATP-binding protein/permease [K18890]
- KP003_13530: type I secretion system permease/ATPase [K12541]

Name of this pathway: ABC transporters - Geomonas diazotrophica
KEGG pathway gnt02010
Class: Environmental Information Processing > Membrane transport

The ATP-binding cassette (ABC) transporters form one of the largest known protein families, and are widespread in bacteria, archaea, and eukaryotes. They couple ATP hydrolysis to active transport of a wide variety of substrates such as ions, sugars, lipids, sterols, peptides, proteins, and drugs. The structure of a prokaryotic ABC transporter usually consists of three components; typically two integral membrane proteins each having six transmembrane segments, two peripheral proteins that bind and hydrolyze ATP, and a periplasmic (or lipoprotein) substrate-binding protein. Many of the genes for the three components form operons as in fact observed in many bacterial and archaeal genomes. On the other hand, in a typical eukaryotic ABC transporter, the membrane spanning protein and the ATP-binding protein are fused, forming a multi-domain protein with the membrane-spanning domain (MSD) and the nucleotide-binding domain (NBD).
